One subsystem of AGORA2 Rahnella aquatilis CIP 78 65 ATCC 33071, a genome-scale metabolic model of Rahnella aquatilis CIP 78 65 ATCC 33071, version 2.01: 10 reactions and 11 genes.

- 1-Pyrroline-5-carboxylate + 2 H2O + NAD+ -> L-glutamate + H+ + NADH in the cytosol. 1-pyrroline-5-carboxylate dehydrogenase (EC 1.5.1.12), encoded by RAHAQ2_RS12225.
- 4-Aminobutanoate + 2-Oxoglutarate <-> L-glutamate + Succinic semialdehyde in the cytosol. 4-aminobutyrate transaminase (EC 2.6.1.19), encoded by RAHAQ2_RS22700.
- 2-Oxoglutarate + L-alanine <-> L-glutamate + Pyruvate in the cytosol. L-Alanine Transaminase (EC 2.6.1.2), no gene assigned.
- ATP + L-glutamate + Ammonium -> ADP + L-glutamine + H+ + phosphate in the cytosol. Glutamine Synthetase (EC 6.3.1.2), encoded by RAHAQ2_RS21695.
- L-glutamine + H2O -> L-glutamate + Ammonium in the cytosol. glutaminase (EC 1.4.1.13, 1.4.7.1, 3.5.1.2, 3.5.1.38, 4.3.3.6, 6.3.4.2, 6.3.5.2, 6.3.5.4, 6.3.5.5), encoded by RAHAQ2_RS17520.
- L-glutamate + H2O + NADP+ <-> 2-Oxoglutarate + H+ + NADPH + Ammonium in the cytosol. glutamate dehydrogenase (NADP) (EC 1.4.1.4), encoded by RAHAQ2_RS02890.
- 2-Oxoglutarate + D-alanine <-> D-Glutamate + Pyruvate in the cytosol. D-alanine transaminase (EC 2.6.1.21), encoded by RAHAQ2_RS12115.
- D-Glutamate <-> L-glutamate in the cytosol. glutamate racemase (EC 5.1.1.3), encoded by RAHAQ2_RS21215 or RAHAQ2_RS14975.
- 2 L-glutamate + NADP+ <-> 2-Oxoglutarate + L-glutamine + H+ + NADPH in the cytosol. L-Glutamate:NADP+ oxidoreductase (transaminating) (EC 1.4.1.13), encoded by RAHAQ2_RS19515 and (RAHAQ2_RS22635 or RAHAQ2_RS19510).
- L-Glutamate 5-semialdehyde + H2O + NAD+ -> L-glutamate + 2 H+ + NADH in the cytosol. 1-pyrroline-5-carboxylate dehydrogenase (EC 1.5.1.12), encoded by RAHAQ2_RS12225.

Subsystem: Glutamate metabolism